A KEGG organism pathway
Organism: Haliaeetus leucocephalus (bald eagle) (Eukaryotes > Animals > Birds > Accipitriformes)
Genes are placed on KEGG's reference pathway by orthology. The organism may not use every step.
Only part of this genome's gene assignments is listed here.

## Reaction sequence 1
1) D-Galactose <=> alpha-D-Galactose (R10619, EC 5.1.3.3). Catalysed by aldose 1-epimerase: GALM (104828672).
2) alpha-D-Galactose => alpha-D-Galactose 1-phosphate. ATP + alpha-D-Galactose <=> ADP + alpha-D-Galactose 1-phosphate (R01092, EC 2.7.1.6). Catalysed by galactokinase: GALK1 (104839273).
3) alpha-D-Galactose 1-phosphate + UDP-glucose <=> UDP-alpha-D-galactose + D-Glucose 1-phosphate. UDP-glucose + alpha-D-Galactose 1-phosphate <=> D-Glucose 1-phosphate + UDP-alpha-D-galactose (R00955, EC 2.7.7.12). Catalysed by UDPglucose--hexose-1-phosphate uridylyltransferase: GALT (104829782).
4) UDP-alpha-D-galactose <=> UDP-glucose. UDP-glucose <=> UDP-alpha-D-galactose (R00291, EC 5.1.3.2). Catalysed by UDP-glucose 4-epimerase: GALE (104837158).

## Further reactions
- D-Galactose <=> Galactitol. D-Galactose + NADH + H+ <=> Galactitol + NAD+ (R01093, EC 1.1.1.21). Catalysed by aldehyde reductase: 104830912, 104830914, 104830916, 104830917, 104831021.
- D-Tagatose 6-phosphate <=> D-Tagatose 1,6-bisphosphate. D-Tagatose 6-phosphate + ATP <=> D-Tagatose 1,6-bisphosphate + ADP (R03236, EC 2.7.1.11). Catalysed by 6-phosphofructokinase 1: PFKL (104827877), PFKM (104830281), PFKP (104842861).
- D-Tagatose 6-phosphate <=> D-Tagatose 1,6-bisphosphate. CTP + D-Tagatose 6-phosphate <=> CDP + D-Tagatose 1,6-bisphosphate (R03237, EC 2.7.1.11). Catalysed by 6-phosphofructokinase 1: PFKL, PFKM, PFKP.
- D-Tagatose 6-phosphate <=> D-Tagatose 1,6-bisphosphate. UTP + D-Tagatose 6-phosphate <=> UDP + D-Tagatose 1,6-bisphosphate (R03238, EC 2.7.1.11). Catalysed by 6-phosphofructokinase 1: PFKL, PFKM, PFKP.
- D-Tagatose 6-phosphate <=> D-Tagatose 1,6-bisphosphate. ITP + D-Tagatose 6-phosphate <=> IDP + D-Tagatose 1,6-bisphosphate (R03239, EC 2.7.1.11). Catalysed by 6-phosphofructokinase 1: PFKL, PFKM, PFKP.
- D-Galactose <=> Galactitol. D-Galactose + NADPH + H+ <=> Galactitol + NADP+ (R01095, EC 1.1.1.21). Catalysed by aldehyde reductase: 104830912, 104830914, 104830916, 104830917, 104831021.
- UDP-alpha-D-galactose => Lactose. UDP-alpha-D-galactose + D-Glucose <=> UDP + Lactose (R00503, EC 2.4.1.22). Catalysed by beta-1,4-galactosyltransferase 1: B4GALT1 (104838429); beta-1,4-galactosyltransferase 2: B4GALT2 (104841076).
- Lactose => alpha-D-Glucose + D-Galactose. Lactose + H2O <=> alpha-D-Glucose + D-Galactose (R01678, EC 3.2.1.108, 3.2.1.23). Catalysed by lactase-phlorizin hydrolase: LCT (104836526); beta-galactosidase: GLB1 (104833769).
- alpha-D-Glucose <=> alpha-D-Glucose 6-phosphate. ATP + alpha-D-Glucose <=> ADP + alpha-D-Glucose 6-phosphate (R01786, EC 2.7.1.1). Catalysed by hexokinase: GCK (104828909), HK3 (104839105), HK1 (104839582), HKDC1 (104839583).
- alpha-D-Glucose 6-phosphate <=> alpha-D-Glucose. alpha-D-Glucose 6-phosphate + H2O <=> alpha-D-Glucose + Orthophosphate (R01788, EC 3.1.3.9). Catalysed by glucose-6-phosphatase: G6PC2 (104831564), G6PC3 (104835255), G6PC1 (104842957).
- alpha-D-Galactosyl-(1->3)-1D-myo-inositol <=> D-Galactose + myo-Inositol. alpha-D-Galactosyl-(1->3)-1D-myo-inositol + H2O <=> myo-Inositol + D-Galactose (R01194, EC 3.2.1.22). Catalysed by alpha-galactosidase: GLA (104832563).
- Raffinose => Sucrose. Raffinose + H2O <=> D-Galactose + Sucrose (R01103, EC 3.2.1.22). Catalysed by alpha-galactosidase: GLA.
- Sucrose => D-Glucose + D-Fructose. Sucrose + H2O <=> D-Fructose + D-Glucose (R00801, EC 3.2.1.20). Catalysed by maltase-glucoamylase: 104833476; lysosomal alpha-glucosidase: 104833550, GAA (104838769); neutral alpha-glucosidase C: GANC (104839650).
- Melibiose => D-Galactose + D-Glucose. Melibiose + H2O <=> D-Galactose + D-Glucose (R01101, EC 3.2.1.22). Catalysed by alpha-galactosidase: GLA.
- Stachyose => D-Galactose + Raffinose. Stachyose + H2O <=> Raffinose + D-Galactose (R03634, EC 3.2.1.22). Catalysed by alpha-galactosidase: GLA.
- D-Gal alpha 1->6D-Gal alpha 1->6D-Glucose => Melibiose + D-Galactose. D-Gal alpha 1->6D-Gal alpha 1->6D-Glucose + H2O <=> D-Galactose + Melibiose (R05549, EC 3.2.1.22). Catalysed by alpha-galactosidase: GLA.
- D-Glucose 1-phosphate <=> UDP-glucose. UTP + D-Glucose 1-phosphate <=> Diphosphate + UDP-glucose (R00289, EC 2.7.7.9). Catalysed by UTP--glucose-1-phosphate uridylyltransferase: UGP2 (104836267).
- D-Glucose 1-phosphate <=> alpha-D-Glucose 6-phosphate (R00959, EC 5.4.2.2). Catalysed by phosphoglucomutase: PGM1 (104840971); phosphoglucomutase / phosphopentomutase: PGM2 (104836085).
- 3-beta-D-Galactosyl-sn-glycerol <=> Glycerol + D-Galactose. 3-beta-D-Galactosyl-sn-glycerol + H2O <=> D-Galactose + Glycerol (R01104, EC 3.2.1.22). Catalysed by alpha-galactosidase: GLA.
- Epimelibiose <=> D-Mannose + D-Galactose. Epimelibiose + H2O <=> D-Mannose + D-Galactose (R01329, EC 3.2.1.22). Catalysed by alpha-galactosidase: GLA.
- Melibiitol <=> D-Sorbitol + D-Galactose. Melibiitol + H2O <=> D-Sorbitol + D-Galactose (R02926, EC 3.2.1.22). Catalysed by alpha-galactosidase: GLA.

This pathway is Galactose metabolism - Haliaeetus leucocephalus (bald eagle).
KEGG pathway hle00052
Class: Metabolism > Carbohydrate metabolism

## Modules complete in this genome
- Galactose degradation, Leloir pathway, galactose => alpha-D-glucose-1P (M00632)
- UDP-Gal biosynthesis, Gal => UDP-Gal (M00554)
